# Sulfur metabolism - Bathycoccus prasinos
KEGG pathway bpg00920
Organism: Bathycoccus prasinos (Eukaryotes > Plants > Green algae > Mamiellophyceae)
Projected from a reference pathway through KEGG orthologs, so not all of it need apply to this organism.
Class: Metabolism > Energy metabolism

## Cysteine biosynthesis, serine => cysteine (module M00021, complete in this genome)
1) L-Serine => O-Acetyl-L-serine. L-Serine + Acetyl-CoA <=> O-Acetyl-L-serine + CoA (R00586, EC 2.3.1.30). Catalysed by serine O-acetyltransferase: Bathy06g00150, Bathy13g01000, Bathy15g00760.
2) O-Acetyl-L-serine + Hydrogen sulfide => L-Cysteine. O-Acetyl-L-serine + Hydrogen sulfide <=> L-Cysteine + Acetate (R00897, EC 2.5.1.47). Catalysed by cysteine synthase: Bathy05g05040, Bathy09g04590; O-acetylhomoserine/O-acetylserine sulfhydrylase: Bathy02g02290.

## Assimilatory sulfate reduction, sulfate => H2S (module M00176, partly present)
1) Sulfate <=> Adenylyl sulfate. ATP + Sulfate <=> Diphosphate + Adenylyl sulfate (R00529, EC 2.7.7.4). Catalysed by sulfate adenylyltransferase: Bathy11g00480.
2) Adenylyl sulfate => 3'-Phosphoadenylyl sulfate. ATP + Adenylyl sulfate <=> ADP + 3'-Phosphoadenylyl sulfate (R00509, EC 2.7.1.25). Catalysed by adenylylsulfate kinase: Bathy10g01470.
3) 3'-Phosphoadenylyl sulfate => Sulfite. Reaction R02021. No gene is listed for this step.
4) Sulfite <=> Hydrogen sulfide. Hydrogen sulfide + 6 Oxidized ferredoxin + 3 H2O <=> Sulfite + 6 Reduced ferredoxin + 6 H+ (R00859, EC 1.8.7.1). Catalysed by sulfite reductase (ferredoxin): Bathy16g00220.

## Further reactions
- Adenylyl sulfate => Sulfite. AMP + Sulfite + Glutathione disulfide <=> Adenylyl sulfate + 2 Glutathione (R05717, EC 1.8.4.9). Catalysed by adenylyl-sulfate reductase (glutathione): Bathy04g04910.
- 3'-Phosphoadenylyl sulfate => Adenylyl sulfate. 3'-Phosphoadenylyl sulfate + H2O <=> Adenylyl sulfate + Orthophosphate (R00508, EC 3.1.3.7). Catalysed by 3'(2'), 5'-bisphosphate nucleotidase: Bathy06g02750, Bathy11g02570; 3'(2'), 5'-bisphosphate nucleotidase / inositol polyphosphate 1-phosphatase: Bathy07g02870.
- Sulfite => Sulfate. Sulfite + Oxygen + H2O <=> Sulfate + Hydrogen peroxide (R00533, EC 1.8.3.1). Catalysed by sulfite oxidase: Bathy11g03160.
- S-Sulfanylglutathione => Sulfite. S-Sulfanylglutathione + Oxygen + H2O <=> Glutathione + Sulfite (R08678, EC 1.13.11.18). Catalysed by sulfur dioxygenase: Bathy11g01170.
- Thiosulfate => Sulfite. Thiosulfate + Cyanide ion <=> Sulfite + Thiocyanate (R01931, EC 2.8.1.1). Catalysed by thiosulfate/3-mercaptopyruvate sulfurtransferase: Bathy09g03010.
- (2R)-4-(Dimethylsulfaniumyl)-2-hydroxybutanoate <=> S,S-Dimethyl-beta-propiothetin (R13447). Catalysed by DMSHB decarboxylase: Bathy04g00940.

## Modules complete in this genome
- Cysteine biosynthesis, serine => cysteine (M00021)
